# Glycosphingolipid biosynthesis - ganglio series - Vigna angularis (adzuki bean)
KEGG pathway var00604
Organism: Vigna angularis (adzuki bean) (Eukaryotes > Plants > Eudicots > Pea family)
Genes are placed on KEGG's reference pathway by orthology. The organism may not use every step.
Class: Metabolism > Glycan biosynthesis and metabolism

## Reactions
GM1 => GM2. GM1 + H2O <=> GM2 + D-Galactose (R06010, EC 3.2.1.23). Catalysed by beta-galactosidase: 108334217.
GM2 => GM3. GM2 + H2O <=> GM3 + N-Acetyl-D-galactosamine (R06004, EC 3.2.1.52). Catalysed by hexosaminidase: 108326537, 108329235, 108332480, 108333621.
